Organism: Sphagnum fallax
Source: SfallaxCyc enzyme list, placed on PMN pathways by enzyme name (computationally predicted pathway/genome database)

Steps:
1. 2'-deoxyadenosine + ATP => H+ + dAMP + ADP (EC 2.7.1.74, 2.7.1.76, 2.7.1.145)
   enzyme: 2'-deoxyadenosine kinase, encoded by Sphfalx07G018100, Sphfalx04G070600, Sphfalx11G099700
2. ATP + dAMP => ADP + dADP (EC 2.7.4.13, 2.7.4.11)
   no enzyme is linked to this step in the database
3. ATP + dADP => ADP + dATP (EC 2.7.4.6)
   no enzyme is linked to this step in the database
4. 2'-deoxyguanosine + ATP => H+ + dGMP + ADP (EC 2.7.1.74, 2.7.1.113, 2.7.1.145)
   enzyme: 2'-deoxyguanosine kinase, encoded by Sphfalx07G018100, Sphfalx04G070600, Sphfalx11G099700
5. ATP + dGMP <=> ADP + dGDP (EC 2.7.4.13, 2.7.4.12)
   no enzyme is linked to this step in the database
6. ATP + dGDP => ADP + dGTP (EC 2.7.4.6)
   no enzyme is linked to this step in the database

Genes (3): Sphfalx07G018100, Sphfalx04G070600, Sphfalx11G099700

The pathway described above is: purine deoxyribonucleosides salvage

Identifier: PWY-7224
Pathway class: Metabolic Clusters; Purine Nucleotide Salvage
Evidence in the reference record: experimental

Summary (from the reference record of this pathway):
General Background Deoxyribonucleotides are synthesised de novo at the diphosphate level through reduction of the 2’-hydroxyl group of the corresponding ribonucleotides (see adenosine deoxyribonucleotides de novo biosynthesis II and guanosine deoxyribonucleotides de novo biosynthesis II). This reduction is mediated by the key enzyme ribonucleoside-diphosphate reductase. The de novo synthesis of ribonucleotides is very expensive, and organisms have adapted to salvage potential precursors from their environment. Since nucleotides can not be imported into the cell due to the negative charge of the phosphate groups, salvage is limited to free bases and nucleosides. Salvage is very important for many types of organisms and cells. It has been shown that in quiescent or terminally differentiated mammalian cells, resting in the G0 phase, ribonucleotide reductase is not produced due to a block during transcription and the cells rely on salvage for deoxyribonucleotides for DNA repair [PMID 3044582, 1696835]. Similarly, the salvage pathway is the sole provider of deoxyribonucleotides to be used in DNA repair or mitochondrial DNA replication in G1 cells. The deoxyribonucleosides enter through the cell membrane by facilitated diffusion via a low affinity, high capacity, non-concentrative nucleoside carrier protein with a wide specificity, possessed by almost all animal cells [PMID 3048401]. The next step in the salvage pathway is the phosphorylation of the nucleosides to monophosphates. Once phosphorylation occurs, the nucleotides are trapped intracellularly due to their negative charge. About This Pathway The salvage of purine deoxynucleosides to deoxynucleotides is common, but not universal. For example, the yeast Saccharomyces cerevisiae does not have the enzymes that phosphorylate purine deoxynucleosides to deoxynucleoside monophopsphates, and thus is not able to utilize this salvage pathway. Mammalian cells contain four principal nucleoside kinase salvage enzymes, namely deoxycytidine kinase (DCK, EC 2.7.1.74), thymidine kinases 1 and 2 (TK1 and TK2, EC 2.7.1.21), and deoxyguanosine kinase (DGUOK, EC 2.7.1.113). In addition, adenosine kinase (ADK, EC 2.7.1.20) should also be considered a deoxyribonucleoside salvage enzyme, because it is can phosphorylate 2'-deoxyadenosine, although with much lower efficiency that the other enzymes [PMID 7494863]. The phosphorylation of purine deoxyribonucleosides in mammalian cells is mediated predominantly by two of these enzymes, the cytosolic deoxycytidine kinase (DCK) and the mitochondrial deoxyguanosine kinase (DGUOK). The mitochondrial deoxyguanosine kinase is responsible for phosphorylation of purine deoxyribonucleosides in the mitochondrial matrix. It phosphorylate 2'-deoxyguanosine and 2'-deoxyinosine with high affinity (Km < 25 μM) and 2'-deoxyadenosine with lower affinity (Km > 60 μM) [PMID 6295492]. Despite of its name, deoxycytidine kinase catalyzes the phosphorylation of not only 2'-deoxycytidine but also 2'-deoxyadenosine and 2'-deoxyguanosine [PMID 3030413, 7494863]. The enzyme can utilize either ATP or UTP as phosphoryl donors, and based on comparison of in vitro kinetic data of cytarabine phosphorylation by both compounds it has been suggested that UTP is the in vivo relevant donor [PMID 2021937, 1406603]. While there do not appear to exist dedicated enzymes that catalyze the phosphorylation of deoxyribonucleoside 5'-monophosphates to the diphosphate form, the enzymes that catalyze the phosphorylation of ribonucleoside monophosphates, namely adenylate kinase (EC 2.7.4.3) and guanylate kinase (EC 2.7.4.8), appear to also catalyze the reaction with the deoxynucleotides in all species studied so far [PMID 11008000]. Once the diphosphate forms are generated, they are phosphorylated to the triphosphate forms by the broad-substrate range nucleoside-diphosphate kinase (EC 2.7.4.6) [PMID 1659321, 12009894].
